Organism: Wallemia ichthyophaga EXF-994. Proteins placed by automatic annotation (unreviewed entries).

Other members. Genes: J056_004700 (R9AFA7)

Pathway: D-erythroascorbate biosynthesis (cofactor biosynthesis) in Wallemia ichthyophaga EXF-994.
